Target: A6IFA1
Organism: Rattus norvegicus (translated from human by orthology)
Identifier: A6IFA1

Regulation collected from pathway and interaction resources:
E2f4 regulates transcription of A6IFA1 [HTRIdb; PMID 17531812]
Foxp3 regulates transcription of A6IFA1 [HTRIdb; PMID 20554955]